Protein homeostasis > ubiquitin-proteasome system > ubiquitin-fold protein conjugation > Cullin-based ubiquitylation complexes > CUL3-BTB E3 ubiquitin ligase complexes
Chenopodium quinoa, MapMan bin assignment (PLAZA 5.0)

Identifier: 19.2.2.8.2
Parent bin: Protein homeostasis > ubiquitin-proteasome system > ubiquitin-fold protein conjugation > Cullin-based ubiquitylation complexes
Child terms with annotated genes: Protein homeostasis > ubiquitin-proteasome system > ubiquitin-fold protein conjugation > Cullin-based ubiquitylation complexes > CUL3-BTB E3 ubiquitin ligase complexes > scaffold component CUL3 (2); Protein homeostasis > ubiquitin-proteasome system > ubiquitin-fold protein conjugation > Cullin-based ubiquitylation complexes > CUL3-BTB E3 ubiquitin ligase complexes > BTB/POZ substrate adaptor activities (39)

Protein homeostasis > ubiquitin-proteasome system > ubiquitin-fold protein conjugation > Cullin-based ubiquitylation complexes > CUL3-BTB E3 ubiquitin ligase complexes > scaffold component CUL3 (2):
AUR62028794 LOC110712343

Protein homeostasis > ubiquitin-proteasome system > ubiquitin-fold protein conjugation > Cullin-based ubiquitylation complexes > CUL3-BTB E3 ubiquitin ligase complexes > BTB/POZ substrate adaptor activities (39):
- LOC110717079 (BTB/POZ domain-containing protein At5g67385-like)
- LOC110682420 (BTB/POZ domain-containing protein NPY4-like)
- AUR62010791
- LOC110683517 (BTB/POZ and MATH domain-containing protein 4-like)
- AUR62012139
- LOC110726840 (BTB/POZ and TAZ domain-containing protein 1-like)
- AUR62030046
- LOC110724617 (BTB/POZ domain-containing protein At1g21780-like)
- LOC110717374 (BTB/POZ and MATH domain-containing protein 2-like)
- AUR62013445
- LOC110717822 (BTB/POZ and TAZ domain-containing protein 3-like)
- AUR62012337
- AUR62040250
- LOC110714216 (BTB/POZ domain-containing protein POB1-like)
- LOC110717057 (BTB/POZ domain-containing protein NPY4-like)
- AUR62030045
- LOC110682424 (BTB/POZ and TAZ domain-containing protein 4-like)
- LOC110728123 (BTB/POZ domain-containing protein At5g48800-like)
- AUR62024809
- LOC110696632 (BTB/POZ domain-containing protein NPY2-like)
- LOC110722300 (BTB/POZ and MATH domain-containing protein 3)
- LOC110730706 (BTB/POZ domain-containing protein NPY2-like)
- LOC110709774 (BTB/POZ domain-containing protein At1g21780-like)
- LOC110707070 (BTB/POZ domain-containing protein At1g55760-like)
- LOC110738086 (root phototropism protein 3-like)
- LOC110722636 (BTB/POZ domain-containing protein POB1-like)
- LOC110699469 (BTB/POZ domain-containing protein At3g56230-like)
- LOC110725195 (BTB/POZ domain-containing protein POB1-like)
- LOC110687870 (BTB/POZ and TAZ domain-containing protein 1-like)
- LOC110697861 (BTB/POZ domain-containing protein At1g03010-like)
- LOC110731843 (BTB/POZ domain-containing protein At5g48800-like)
- AUR62032411
- AUR62035640
- LOC110738692 (BTB/POZ and TAZ domain-containing protein 3-like)
- LOC110685925 (BTB/POZ domain-containing protein At4g08455-like)
- LOC110688213 (BTB/POZ and MATH domain-containing protein 4-like)
- AUR62027122
- LOC110682408 (BTB/POZ domain-containing protein At5g67385-like)
- AUR62028585
